EMBL GEMs Blastochloris viridis ATCC 19567: Sulfur metabolism
Organism: Blastochloris viridis ATCC 19567
3 reactions and 1 gene.
The model file names no subsystems; reactions are grouped by the subsystem or pathway that their identifiers have in BiGG, VMH, KEGG or MetaCyc, so a group may be only a fragment of its pathway.

1. FMNH2 dependent monooxygenase (FDMOtau)
   Reduced FMN + O2 + Taurine → Aminoacetaldehyde + FMN + H+ + H2O + Sulfite  (cytosol)

2. Aminoacetaldehyde oxidation (ALDD31)
   Aminoacetaldehyde + H2O + NAD+ → Glycine + 2 H+ + NADH  (cytosol)
   Genes: WP_055036788.1

3. Thiosulfate Reductase (TSULR3e), EC 2.8.1.3
   2 Reduced glutathione + Thiosulfate ⇌ Oxidized glutathione + Hydrogen sulfide + Sulfite  (cytosol)